UDP-alpha-D-xylose biosynthesis in Aspergillus flavus NRRL3357

Class: Nucleotide-sugar biosynthesis. Proteins placed by automatic annotation (unreviewed entries).

Sub-pathway: UDP-alpha-D-xylose from UDP-alpha-D-glucuronate
Step 1 of 1: UDP-glucuronate decarboxylase (EC 4.1.1.35). Genes: F9C07_9920 (A0A7U2MDH0), F9C07_1288065 (A0A7U2MFA7)
  UDP-alpha-D-glucuronate + H(+) = UDP-alpha-D-xylose + CO2 [RHEA:23916]
